A KEGG organism pathway
Organism: Methylophilus sp. TWE2 (Prokaryotes > Bacteria > Betaproteobacteria > Methylophilus)
The steps and any description are KEGG's general ones. This genome's genes are matched to them by orthology.

[Reaction sequence 1]
1) L-Aspartate => Iminoaspartate. L-Aspartate + Oxygen <=> Iminoaspartate + Hydrogen peroxide (R00481, EC 1.4.3.16). Catalysed by L-aspartate oxidase: ACJ67_11255.
2) Iminoaspartate => Quinolinate. Quinolinate + 2 H2O + Orthophosphate <=> Iminoaspartate + Glycerone phosphate (R04292, EC 2.5.1.72). Catalysed by quinolinate synthase: ACJ67_00650.
3) Quinolinate => Nicotinate D-ribonucleotide. Nicotinate D-ribonucleotide + Diphosphate + CO2 <=> Quinolinate + 5-Phospho-alpha-D-ribose 1-diphosphate (R03348, EC 2.4.2.19). Catalysed by nicotinate-nucleotide pyrophosphorylase (carboxylating): ACJ67_12125.
4) Nicotinate D-ribonucleotide <=> Deamino-NAD+. ATP + Nicotinate D-ribonucleotide <=> Diphosphate + Deamino-NAD+ (R03005, EC 2.7.7.18). Catalysed by nicotinate-nucleotide adenylyltransferase: ACJ67_10155.
5) Deamino-NAD+ => NAD+. ATP + Deamino-NAD+ + L-Glutamine + H2O <=> AMP + Diphosphate + NAD+ + L-Glutamate (R00257, EC 6.3.5.1). Catalysed by NAD+ synthase (glutamine-hydrolysing): ACJ67_04655.

[Further reactions]
- Nicotinate D-ribonucleotide => Nicotinate D-ribonucleoside. Nicotinate D-ribonucleotide + H2O <=> Nicotinate D-ribonucleoside + Orthophosphate (R03346, EC 3.1.3.5). Catalysed by 5'/3'-nucleotidase: ACJ67_09245; 5'-nucleotidase / UDP-sugar diphosphatase: ACJ67_10895.
- Nicotinamide D-ribonucleotide <=> NAD+. ATP + Nicotinamide D-ribonucleotide <=> Diphosphate + NAD+ (R00137, EC 2.7.7.18). Catalysed by nicotinate-nucleotide adenylyltransferase: ACJ67_10155.
- NAD+ => NADP+. ATP + NAD+ <=> ADP + NADP+ (R00104, EC 2.7.1.23). Catalysed by NAD+ kinase: ACJ67_09920.
- Nicotinamide D-ribonucleotide => Nicotinate D-ribonucleotide. Nicotinamide D-ribonucleotide + H2O <=> Nicotinate D-ribonucleotide + Ammonia (R02322, EC 3.5.1.42). Catalysed by nicotinamide-nucleotide amidase: ACJ67_04930.
- Nicotinamide D-ribonucleotide => Nicotinamide-beta-riboside. Nicotinamide D-ribonucleotide + H2O <=> Nicotinamide-beta-riboside + Orthophosphate (R02323, EC 3.1.3.5). Catalysed by 5'/3'-nucleotidase: ACJ67_09245; 5'-nucleotidase / UDP-sugar diphosphatase: ACJ67_10895.

Name of this pathway: Nicotinate and nicotinamide metabolism - Methylophilus sp. TWE2
KEGG pathway meu00760
Class: Metabolism > Metabolism of cofactors and vitamins

[Modules complete in this genome]
- NAD biosynthesis, aspartate => quinolinate => NAD (M00115)
